A KEGG organism pathway
Organism: Candidatus Lokiarchaeum sp. GC14_75 (Prokaryotes > Archaea > Promethearchaeota > Lokiarchaeum)
The steps and any description are KEGG's general ones. This genome's genes are matched to them by orthology.

[Reaction sequence 1 (genes listed for only part of it)]
1) Acetyl-CoA <=> Acetoacetyl-CoA. 2 Acetyl-CoA <=> CoA + Acetoacetyl-CoA (R00238, EC 2.3.1.9). Catalysed by acetyl-CoA C-acetyltransferase: Lokiarch_01860, Lokiarch_03260, Lokiarch_20980, Lokiarch_21030, Lokiarch_21040, Lokiarch_39640, Lokiarch_44660, Lokiarch_44670, Lokiarch_49290.
2) Acetoacetyl-CoA + Acetyl-CoA => (S)-3-Hydroxy-3-methylglutaryl-CoA. (S)-3-Hydroxy-3-methylglutaryl-CoA + CoA <=> Acetyl-CoA + H2O + Acetoacetyl-CoA (R01978, EC 2.3.3.10). Catalysed by hydroxymethylglutaryl-CoA synthase: pksG (Lokiarch_22600).
3) (S)-3-Hydroxy-3-methylglutaryl-CoA <=> (R)-Mevalonate. (R)-Mevalonate + CoA + 2 NAD+ <=> (S)-3-Hydroxy-3-methylglutaryl-CoA + 2 NADH + 2 H+ (R02081, EC 1.1.1.88). Catalysed by hydroxymethylglutaryl-CoA reductase: mvaA (Lokiarch_22660).
4) (R)-Mevalonate => (R)-5-Phosphomevalonate. ATP + (R)-Mevalonate <=> ADP + (R)-5-Phosphomevalonate (R02245, EC 2.7.1.36). Catalysed by mevalonate kinase: mvk (Lokiarch_22760).
5) (R)-5-Phosphomevalonate => trans-Anhydromevalonate 5-phosphate. (R)-5-Phosphomevalonate <=> trans-Anhydromevalonate 5-phosphate + H2O (R12894, EC 4.2.1.182). Catalysed by phosphomecalonate degydratase small subunit: Lokiarch_22750; phosphomecalonate degydratase large subunit: Lokiarch_22740.
6) trans-Anhydromevalonate 5-phosphate => Isopentenyl phosphate. trans-Anhydromevalonate 5-phosphate <=> Isopentenyl phosphate + CO2 (R12895, EC 4.1.1.126). Catalysed by flavin prenyltransferase: bsdB (Lokiarch_22800); anhydromevalonate phosphate decarboxylase: ubiD (Lokiarch_22670).
7) From the product of step 3: (R)-Mevalonate => (R)-Mevalonate 3-phosphate. Reaction R10779. No gene is listed for this step.
8) (R)-Mevalonate 3-phosphate => (R)-Mevalonate 3,5-bisphosphate. Reaction R10780. No gene is listed for this step.
9) (R)-Mevalonate 3,5-bisphosphate => Isopentenyl phosphate. Reaction R10781. No gene is listed for this step.
10) Isopentenyl phosphate => Isopentenyl diphosphate. ATP + Isopentenyl phosphate <=> ADP + Isopentenyl diphosphate (R10093, EC 2.7.4.26). Catalysed by isopentenyl phosphate kinase: Lokiarch_22770.
11) Isopentenyl diphosphate <=> Dimethylallyl diphosphate (R01123, EC 5.3.3.2). Catalysed by isopentenyl-diphosphate Delta-isomerase: fni (Lokiarch_22780).

[Reaction sequence 2]
1) Dimethylallyl diphosphate + Isopentenyl diphosphate => Geranyl diphosphate. Dimethylallyl diphosphate + Isopentenyl diphosphate <=> Diphosphate + Geranyl diphosphate (R01658, EC 2.5.1.1). Catalysed by geranylgeranyl diphosphate synthase, type I: gds_1 (Lokiarch_21110), gds_2 (Lokiarch_21470), gds_3 (Lokiarch_22810).
2) Geranyl diphosphate + Isopentenyl diphosphate => trans,trans-Farnesyl diphosphate. Geranyl diphosphate + Isopentenyl diphosphate <=> Diphosphate + trans,trans-Farnesyl diphosphate (R02003, EC 2.5.1.10). Catalysed by geranylgeranyl diphosphate synthase, type I: gds_1, gds_2, gds_3.
3) trans,trans-Farnesyl diphosphate + Isopentenyl diphosphate => Geranylgeranyl diphosphate. trans,trans-Farnesyl diphosphate + Isopentenyl diphosphate <=> Diphosphate + Geranylgeranyl diphosphate (R02061, EC 2.5.1.29). Catalysed by geranylgeranyl diphosphate synthase, type I: gds_1, gds_2, gds_3.

[Further reactions]
Geranylgeranyl diphosphate => tritrans,heptacis-Undecaprenyl diphosphate. Geranylgeranyl diphosphate + 7 Isopentenyl diphosphate <=> 7 Diphosphate + tritrans,heptacis-Undecaprenyl diphosphate (R09730, EC 2.5.1.89). Catalysed by tritrans,polycis-undecaprenyl-diphosphate synthase [geranylgeranyl-diphosphate specific]: uppS_1 (Lokiarch_02280), uppS_2 (Lokiarch_37300).

This pathway is Terpenoid backbone biosynthesis - Candidatus Lokiarchaeum sp. GC14_75.
KEGG pathway loki00900
Class: Metabolism > Metabolism of terpenoids and polyketides

[Modules complete in this genome]
C10-C20 isoprenoid biosynthesis, bacteria (M00364)
C10-C20 isoprenoid biosynthesis, archaea (M00365)
C5 isoprenoid biosynthesis, mevalonate pathway, archaea (M00849)
